D-Amino acid metabolism - Trachymyrmex cornetzi
KEGG pathway tcz00470
Organism: Trachymyrmex cornetzi (Eukaryotes > Animals > Insects > Hymenoptera)
Projected from a reference pathway through KEGG orthologs, so not all of it need apply to this organism.
Only part of this genome's gene assignments is listed here.
Class: Metabolism > Metabolism of other amino acids

Reactions:
D-Aspartate => Oxaloacetate. D-Aspartate + H2O + Oxygen <=> Oxaloacetate + Ammonia + Hydrogen peroxide (R00359, EC 1.4.3.1). Catalysed by D-aspartate oxidase: Daao1 (108758779).
D-Glutamine => D-Glutamate. D-Glutamine + H2O <=> D-Glutamate + Ammonia (R01579, EC 3.5.1.2). Catalysed by glutaminase: GLS (108764955).
